N(7)-methylguanine-tRNA biosynthesis in Tepidibacillus decaturensis

Class: tRNA modification. Proteins placed by automatic annotation (unreviewed entries).

Member: tRNA (guanine(46)-N(7))-methyltransferase (EC 2.1.1.33). Genes: trmB (U473_00815, A0A135L168)
  guanosine(46) in tRNA + S-adenosyl-L-methionine = N(7)-methylguanosine(46) in tRNA + S-adenosyl-L-homocysteine [RHEA:42708]
